Organism: Malus domestica
Source: PlantRegMap
Method: promoter scan with the factor's binding motif, no further support

Genes with the motif in their promoter (1375):
MDP0000151484, MDP0000221561, MDP0000316345, MDP0000256160, MDP0000157297, MDP0000314765, MDP0000195450, MDP0000310168, MDP0000166704, MDP0000554360, MDP0000172579, MDP0000252371, MDP0000272096, MDP0000277934, MDP0000321564, MDP0000223410, MDP0000243237, MDP0000709153, MDP0000947641, MDP0000784969, MDP0000224494, MDP0000282919, MDP0000216309, MDP0000150005, MDP0000307091,
MDP0000789132, MDP0000138552, MDP0000256063, MDP0000835579, MDP0000267621, MDP0000153807, MDP0000258683, MDP0000127365, MDP0000261121, MDP0000322473, MDP0000153096, MDP0000144271, MDP0000197208, MDP0000319013, MDP0000252018, MDP0000151881, MDP0000197025, MDP0000459936, MDP0000132333, MDP0000305238, MDP0000313224, MDP0000196363, MDP0000341277, MDP0000202291, MDP0000244572,
MDP0000148401, MDP0000382079, MDP0000313034, MDP0000321049, MDP0000191315, MDP0000189396, MDP0000859087, MDP0000179976, MDP0000303653, MDP0000262753, MDP0000225569, MDP0000275123, MDP0000175686, MDP0000242601, MDP0000195451, MDP0000236317, MDP0000152842, MDP0000167714, MDP0000145875, MDP0000845594, MDP0000253541, MDP0000132440, MDP0000282774, MDP0000430145, MDP0000265800,
MDP0000295664, MDP0000279221, MDP0000138382, MDP0000163005, MDP0000640518, MDP0000631844, MDP0000893203, MDP0000319726, MDP0000211897, MDP0000829787, MDP0000511573, MDP0000310133, MDP0000007676, MDP0000197160, MDP0000168013, MDP0000179423, MDP0000286471, MDP0000272600, MDP0000237580, MDP0000274000, MDP0000152873, MDP0000183751, MDP0000201200, MDP0000298903, MDP0000172885,
MDP0000668041, MDP0000138855, MDP0000353281, MDP0000174704, MDP0000238650, MDP0000309575, MDP0000533067, MDP0000307056, MDP0000250663, MDP0000198372, MDP0000291939, MDP0000412954, MDP0000345442, MDP0000555986, MDP0000271770, MDP0000215192, MDP0000595295, MDP0000601086, MDP0000296258, MDP0000183554, MDP0000736893, MDP0000306860, MDP0000214822, MDP0000906581, MDP0000344582,
MDP0000344898, MDP0000885511, MDP0000171689, MDP0000222377, MDP0000185173, MDP0000151227, MDP0000188585, MDP0000318443, MDP0000266030, MDP0000275919, MDP0000321078, MDP0000170189, MDP0000370448, MDP0000744735, MDP0000283032, MDP0000922717, MDP0000227872, MDP0000269268, MDP0000207264, MDP0000663970, MDP0000320994, MDP0000215889, MDP0000159054, MDP0000345011, MDP0000354522,
MDP0000206932, MDP0000870933, MDP0000312058, MDP0000216070, MDP0000464636, MDP0000253162, MDP0000227588, MDP0000645780, MDP0000687362, MDP0000369242, MDP0000619097, MDP0000186401, MDP0000368591, MDP0000175370, MDP0000952010, MDP0000422389, MDP0000682739, MDP0000338739, MDP0000396714, MDP0000193560, MDP0000887858, MDP0000311783, MDP0000217291, MDP0000124665, MDP0000912759,
MDP0000293207, MDP0000430184, MDP0000518858, MDP0000135288, MDP0000214329, MDP0000832246, MDP0000120011, MDP0000570730, MDP0000282814, MDP0000374738, MDP0000191727, MDP0000662186, MDP0000480926, MDP0000212458, MDP0000448302, MDP0000427621, MDP0000132973, MDP0000188878, MDP0000156744, MDP0000126361, MDP0000123745, MDP0000315831, MDP0000218960, MDP0000132381, MDP0000561040,
MDP0000170863, MDP0000219474, MDP0000297184, MDP0000484420, MDP0000263151, MDP0000175345, MDP0000337094, MDP0000266282, MDP0000789055, MDP0000757090, MDP0000244806, MDP0000838937, MDP0000123418, MDP0000487797, MDP0000145417, MDP0000270476, MDP0000192583, MDP0000411286, MDP0000642832, MDP0000263269, MDP0000223969, MDP0000264260, MDP0000124500, MDP0000308169, MDP0000159960,
MDP0000207079, MDP0000157639, MDP0000240828, MDP0000163816, MDP0000934816, MDP0000245258, MDP0000255157, MDP0000522094, MDP0000332757, MDP0000146087, MDP0000180827, MDP0000688388, MDP0000221663, MDP0000180655, MDP0000861667, MDP0000258747, MDP0000319684, MDP0000272549, MDP0000942052, MDP0000165001, MDP0000208897, MDP0000606495, MDP0000158028, MDP0000285642, MDP0000206841,
MDP0000573302, MDP0000858323, MDP0000322107, MDP0000139400, MDP0000321483, MDP0000164342, MDP0000182782, MDP0000784294, MDP0000526368, MDP0000179062, MDP0000247747, MDP0000152854, MDP0000175177, MDP0000309291, MDP0000123699, MDP0000165656, MDP0000163157, MDP0000656987, MDP0000793752, MDP0000175120, MDP0000220037, MDP0000245331, MDP0000397744, MDP0000659459, MDP0000302758,
MDP0000778798, MDP0000190535, MDP0000882156, MDP0000305427, MDP0000319331, MDP0000638355, MDP0000312359, MDP0000190828, MDP0000232169, MDP0000174407, MDP0000799658, MDP0000198112, MDP0000293239, MDP0000314543, MDP0000293981, MDP0000876280, MDP0000334065, MDP0000535412, MDP0000145752, MDP0000672471, MDP0000196453, MDP0000181027, MDP0000270336, MDP0000145499, MDP0000670527,
MDP0000572242, MDP0000266706, MDP0000858898, MDP0000397984, MDP0000213439, MDP0000767415, MDP0000548690, MDP0000680630, MDP0000126493, MDP0000270559, MDP0000234495, MDP0000430258, MDP0000313657, MDP0000152140, MDP0000143129, MDP0000315959, MDP0000249156, MDP0000252413, MDP0000257008, MDP0000170433, MDP0000738458, MDP0000193642, MDP0000270723, MDP0000313643, MDP0000141908,
MDP0000301814, MDP0000654455, MDP0000534094, MDP0000762447, MDP0000676513, MDP0000156802, MDP0000154438, MDP0000225549, MDP0000247362, MDP0000331463, MDP0000183314, MDP0000302442, MDP0000350386, MDP0000156208, MDP0000127942, MDP0000218391, MDP0000287475, MDP0000156219, MDP0000297148, MDP0000261123, MDP0000231677, MDP0000428601, MDP0000134420, MDP0000870539, MDP0000130208,
MDP0000349781, MDP0000156714, MDP0000147126, MDP0000733399, MDP0000150978, MDP0000260154, MDP0000201349, MDP0000128075, MDP0000219547, MDP0000203478, MDP0000493184, MDP0000249045, MDP0000450695, MDP0000490749, MDP0000216771, MDP0000178906, MDP0000308310, MDP0000304651, MDP0000174457, MDP0000912256, MDP0000251955, MDP0000176049, MDP0000754655, MDP0000120387, MDP0000467361,
MDP0000316217, MDP0000166922, MDP0000335063, MDP0000872940, MDP0000731420, MDP0000296468, MDP0000291148, MDP0000353053, MDP0000901379, MDP0000689812, MDP0000130701, MDP0000381662, MDP0000322896, MDP0000175026, MDP0000182615, MDP0000232628, MDP0000224209, MDP0000771351, MDP0000357126, MDP0000425909, MDP0000162648, MDP0000195970, MDP0000224653, MDP0000176129, MDP0000756173,
MDP0000289671, MDP0000617424, MDP0000352025, MDP0000796592, MDP0000927456, MDP0000358046, MDP0000154767, MDP0000283902, MDP0000603399, MDP0000781809, MDP0000165292, MDP0000233961, MDP0000152511, MDP0000168538, MDP0000672569, MDP0000693024, MDP0000301787, MDP0000303980, MDP0000251219, MDP0000771693, MDP0000319251, MDP0000146027, MDP0000929983, MDP0000186584, MDP0000438977,
MDP0000606853, MDP0000255053, MDP0000768821, MDP0000568871, MDP0000288891, MDP0000317763, MDP0000157408, MDP0000085531, MDP0000282113, MDP0000188446, MDP0000851026, MDP0000784851, MDP0000908645, MDP0000209689, MDP0000308922, MDP0000218579, MDP0000196801, MDP0000260691, MDP0000358074, MDP0000298166, MDP0000328078, MDP0000303462, MDP0000291504, MDP0000272937, MDP0000315025,
MDP0000250795, MDP0000197855, MDP0000253752, MDP0000263540, MDP0000278787, MDP0000169087, MDP0000150879, MDP0000305714, MDP0000306441, MDP0000181401, MDP0000131527, MDP0000173776, MDP0000248865, MDP0000902533, MDP0000257355, MDP0000220270, MDP0000261512, MDP0000868551, MDP0000864575, MDP0000253370, MDP0000205727, MDP0000245406, MDP0000890198, MDP0000230482, MDP0000319451,
MDP0000195987, MDP0000288596, MDP0000158607, MDP0000345515, MDP0000248702, MDP0000231650, MDP0000459917, MDP0000316497, MDP0000145498, MDP0000170361, MDP0000167564, MDP0000179744, MDP0000623269, MDP0000159850, MDP0000140444, MDP0000228626, MDP0000126756, MDP0000262224, MDP0000262534, MDP0000723275, MDP0000169428, MDP0000206646, MDP0000461729, MDP0000198012, MDP0000125405,
MDP0000560571, MDP0000320494, MDP0000309410, MDP0000687763, MDP0000332483, MDP0000247810, MDP0000811021, MDP0000135807, MDP0000911003, MDP0000142398, MDP0000673255, MDP0000373126, MDP0000278621, MDP0000222539, MDP0000232321, MDP0000155614, MDP0000146631, MDP0000278944, MDP0000213892, MDP0000679754, MDP0000710467, MDP0000218530, MDP0000836293, MDP0000224603, MDP0000638222,
MDP0000483718, MDP0000277215, MDP0000666684, MDP0000129641, MDP0000257021, MDP0000217517, MDP0000856032, MDP0000122078, MDP0000940061, MDP0000319171, MDP0000692956, MDP0000223608, MDP0000882752, MDP0000244902, MDP0000223369, MDP0000315496, MDP0000161542, MDP0000136727, MDP0000178402, MDP0000176133, MDP0000235158, MDP0000200032, MDP0000289018, MDP0000217745, MDP0000126106,
MDP0000180442, MDP0000146812, MDP0000738532, MDP0000211241, MDP0000271872, MDP0000191948, MDP0000170907, MDP0000026761, MDP0000354348, MDP0000666136, MDP0000165604, MDP0000497335, MDP0000213940, MDP0000322404, MDP0000237300, MDP0000421222, MDP0000124507, MDP0000394445, MDP0000341357, MDP0000130442, MDP0000296918, MDP0000291489, MDP0000226530, MDP0000332157, MDP0000349799,
MDP0000243477, MDP0000210505, MDP0000233540, MDP0000218136, MDP0000312608, MDP0000198210, MDP0000666817, MDP0000539123, MDP0000319367, MDP0000204713, MDP0000279573, MDP0000276859, MDP0000891623, MDP0000186024, MDP0000871403, MDP0000603638, MDP0000275509, MDP0000558157, MDP0000312083, MDP0000320381, MDP0000218344, MDP0000256998, MDP0000420675, MDP0000186588, MDP0000319192,
MDP0000242191, MDP0000262669, MDP0000209004, MDP0000283641, MDP0000137279, MDP0000375136, MDP0000205823, MDP0000156652, MDP0000918913, MDP0000238581, MDP0000335933, MDP0000470279, MDP0000178415, MDP0000303216, MDP0000277657, MDP0000908011, MDP0000210406, MDP0000143655, MDP0000681549, MDP0000266591, MDP0000194286, MDP0000227492, MDP0000326020, MDP0000267601, MDP0000138499,
MDP0000186299, MDP0000118810, MDP0000178669, MDP0000229768, MDP0000220501, MDP0000123414, MDP0000491107, MDP0000165186, MDP0000149863, MDP0000907752, MDP0000729514, MDP0000330296, MDP0000202417, MDP0000231962, MDP0000333903, MDP0000167620, MDP0000679370, MDP0000302499, MDP0000547788, MDP0000153375, MDP0000862950, MDP0000758855, MDP0000189755, MDP0000401674, MDP0000489033,
MDP0000249284, MDP0000911724, MDP0000933319, MDP0000156052, MDP0000310179, MDP0000254167, MDP0000796451, MDP0000181148, MDP0000174663, MDP0000240127, MDP0000305167, MDP0000294097, MDP0000136908, MDP0000579882, MDP0000307797, MDP0000297797, MDP0000290618, MDP0000394093, MDP0000141786, MDP0000299025, MDP0000160578, MDP0000284618, MDP0000897274, MDP0000303781, MDP0000459816,
MDP0000558202, MDP0000260813, MDP0000172558, MDP0000438931, MDP0000289100, MDP0000228053, MDP0000262687, MDP0000675052, MDP0000585979, MDP0000190531, MDP0000292917, MDP0000192965, MDP0000149604, MDP0000950298, MDP0000298315, MDP0000153987, MDP0000218648, MDP0000250515, MDP0000178400, MDP0000196470, MDP0000163339, MDP0000786331, MDP0000193570, MDP0000221121, MDP0000186303,
MDP0000170867, MDP0000252136, MDP0000226908, MDP0000534490, MDP0000291545, MDP0000453716, MDP0000120966, MDP0000712095, MDP0000572326, MDP0000227211, MDP0000352520, MDP0000931266, MDP0000189779, MDP0000154823, MDP0000155718, MDP0000223076, MDP0000372473, MDP0000240101, MDP0000765438, MDP0000229251, MDP0000252802, MDP0000160799, MDP0000282166, MDP0000824990, MDP0000222178,
MDP0000331888, MDP0000203623, MDP0000268393, MDP0000297604, MDP0000713715, MDP0000295137, MDP0000250138, MDP0000317056, MDP0000342916, MDP0000671190, MDP0000177041, MDP0000317143, MDP0000007682, MDP0000368356, MDP0000144809, MDP0000850255, MDP0000242500, MDP0000180944, MDP0000134818, MDP0000263921, MDP0000482156, MDP0000189961, MDP0000829038, MDP0000233952, MDP0000568668,
MDP0000356103, MDP0000704356, MDP0000199883, MDP0000141521, MDP0000933461, MDP0000365875, MDP0000280680, MDP0000154437, MDP0000269520, MDP0000300819, MDP0000786110, MDP0000256507, MDP0000125504, MDP0000856123, MDP0000480497, MDP0000185981, MDP0000216269, MDP0000165998, MDP0000879759, MDP0000144751, MDP0000243533, MDP0000774719, MDP0000354902, MDP0000236898, MDP0000293828,
MDP0000202870, MDP0000190965, MDP0000232105, MDP0000365363, MDP0000462344, MDP0000084955, MDP0000148113, MDP0000264051, MDP0000212207, MDP0000246192, MDP0000925901, MDP0000256535, MDP0000185212, MDP0000357082, MDP0000716321, MDP0000377245, MDP0000171737, MDP0000855506, MDP0000143707, MDP0000847807, MDP0000144280, MDP0000238988, MDP0000139843, MDP0000181940, MDP0000249811,
MDP0000163948, MDP0000224017, MDP0000153050, MDP0000225651, MDP0000951190, MDP0000229222, MDP0000293915, MDP0000295683, MDP0000274163, MDP0000550069, MDP0000834641, MDP0000444961, MDP0000188935, MDP0000738870, MDP0000206902, MDP0000121634, MDP0000790635, MDP0000253152, MDP0000539485, MDP0000246046, MDP0000216207, MDP0000310149, MDP0000199532, MDP0000133655, MDP0000647467,
MDP0000135860, MDP0000473932, MDP0000249252, MDP0000244622, MDP0000118786, MDP0000187113, MDP0000264244, MDP0000195070, MDP0000290812, MDP0000196358, MDP0000582841, MDP0000229888, MDP0000436834, MDP0000221576, MDP0000143656, MDP0000570507, MDP0000761359, MDP0000752955, MDP0000654837, MDP0000219545, MDP0000128263, MDP0000871812, MDP0000268323, MDP0000127773, MDP0000289377,
MDP0000354463, MDP0000349983, MDP0000859814, MDP0000308938, MDP0000303496, MDP0000941839, MDP0000171877, MDP0000922741, MDP0000198741, MDP0000333313, MDP0000225330, MDP0000140336, MDP0000174656, MDP0000294163, MDP0000478750, MDP0000249917, MDP0000571234, MDP0000152330, MDP0000782359, MDP0000276670, MDP0000132832, MDP0000169409, MDP0000149301, MDP0000208902, MDP0000128021,
MDP0000213640, MDP0000305455, MDP0000150279, MDP0000121475, MDP0000741407, MDP0000582937, MDP0000341275, MDP0000261385, MDP0000184508, MDP0000155771, MDP0000279089, MDP0000121265, MDP0000298407, MDP0000916623, MDP0000220675, MDP0000138887, MDP0000390429, MDP0000647263, MDP0000281186, MDP0000445844, MDP0000159182, MDP0000301189, MDP0000642787, MDP0000189205, MDP0000132810,
MDP0000228102, MDP0000247022, MDP0000122862, MDP0000300230, MDP0000269865, MDP0000141874, MDP0000563553, MDP0000197971, MDP0000843015, MDP0000299806, MDP0000362009, MDP0000234291, MDP0000154950, MDP0000721102, MDP0000263325, MDP0000312998, MDP0000141887, MDP0000249084, MDP0000253714, MDP0000088659, MDP0000151562, MDP0000366420, MDP0000351396, MDP0000259103, MDP0000296536,
MDP0000330403, MDP0000662534, MDP0000187560, MDP0000746897, MDP0000310262, MDP0000182066, MDP0000285265, MDP0000433170, MDP0000910638, MDP0000421679, MDP0000480923, MDP0000373964, MDP0000130036, MDP0000523096, MDP0000628996, MDP0000486223, MDP0000148767, MDP0000321913, MDP0000090454, MDP0000586656, MDP0000132348, MDP0000547021, MDP0000244589, MDP0000298409, MDP0000380467,
MDP0000217844, MDP0000281004, MDP0000377058, MDP0000922482, MDP0000290481, MDP0000274940, MDP0000212140, MDP0000392106, MDP0000181971, MDP0000335149, MDP0000119748, MDP0000200612, MDP0000662344, MDP0000219895, MDP0000243549, MDP0000235688, MDP0000733033, MDP0000729348, MDP0000216401, MDP0000234834, MDP0000271126, MDP0000261962, MDP0000208389, MDP0000218723, MDP0000230600,
MDP0000178948, MDP0000186752, MDP0000774713, MDP0000215947, MDP0000128473, MDP0000230980, MDP0000748262, MDP0000518011, MDP0000234509, MDP0000490149, MDP0000226600, MDP0000214747, MDP0000203191, MDP0000132216, MDP0000244980, MDP0000399796, MDP0000306200, MDP0000800550, MDP0000670859, MDP0000282567, MDP0000187489, MDP0000698710, MDP0000284475, MDP0000798662, MDP0000163170,
MDP0000642684, MDP0000291146, MDP0000293406, MDP0000284063, MDP0000251643, MDP0000233356, MDP0000232544, MDP0000421953, MDP0000244138, MDP0000764137, MDP0000345713, MDP0000175360, MDP0000326173, MDP0000282378, MDP0000192559, MDP0000685115, MDP0000773976, MDP0000594326, MDP0000150425, MDP0000242255, MDP0000258248, MDP0000139868, MDP0000153584, MDP0000765528, MDP0000191854,
MDP0000153201, MDP0000142786, MDP0000494336, MDP0000169026, MDP0000121191, MDP0000170403, MDP0000357683, MDP0000537302, MDP0000313248, MDP0000193389, MDP0000886327, MDP0000871625, MDP0000928034, MDP0000184544, MDP0000289061, MDP0000198786, MDP0000458656, MDP0000171005, MDP0000453715, MDP0000304587, MDP0000137006, MDP0000426442, MDP0000513356, MDP0000178640, MDP0000357449,
MDP0000391657, MDP0000276676, MDP0000260839, MDP0000259546, MDP0000784608, MDP0000149560, MDP0000936345, MDP0000297722, MDP0000256500, MDP0000716151, MDP0000290422, MDP0000267283, MDP0000122972, MDP0000746299, MDP0000256194, MDP0000840360, MDP0000641730, MDP0000091664, MDP0000695028, MDP0000183463, MDP0000279184, MDP0000800689, MDP0000318218, MDP0000296033, MDP0000264804,
MDP0000321189, MDP0000212626, MDP0000195958, MDP0000156863, MDP0000311848, MDP0000319777, MDP0000866236, MDP0000247270, MDP0000379060, MDP0000132527, MDP0000178515, MDP0000584893, MDP0000124135, MDP0000883001, MDP0000616011, MDP0000790649, MDP0000154272, MDP0000108646, MDP0000225251, MDP0000153725, MDP0000354135, MDP0000239532, MDP0000237828, MDP0000052269, MDP0000730881,
MDP0000555015, MDP0000124975, MDP0000189932, MDP0000139235, MDP0000342716, MDP0000642505, MDP0000738871, MDP0000694227, MDP0000693325, MDP0000191688, MDP0000319973, MDP0000210404, MDP0000167744, MDP0000668552, MDP0000129099, MDP0000255705, MDP0000315106, MDP0000304668, MDP0000132177, MDP0000300484, MDP0000131391, MDP0000200550, MDP0000218313, MDP0000317257, MDP0000843767,
MDP0000175588, MDP0000706473, MDP0000298528, MDP0000131583, MDP0000187261, MDP0000245024, MDP0000174100, MDP0000937401, MDP0000159232, MDP0000304327, MDP0000375866, MDP0000242885, MDP0000631647, MDP0000164033, MDP0000798019, MDP0000582050, MDP0000174196, MDP0000611555, MDP0000819488, MDP0000283081, MDP0000359742, MDP0000359719, MDP0000305038, MDP0000922876, MDP0000347931,
MDP0000175052, MDP0000257814, MDP0000243329, MDP0000303622, MDP0000809640, MDP0000373196, MDP0000711379, MDP0000193877, MDP0000211267, MDP0000158560, MDP0000604702, MDP0000837618, MDP0000308573, MDP0000274298, MDP0000520325, MDP0000187737, MDP0000188297, MDP0000234949, MDP0000861601, MDP0000361899, MDP0000362505, MDP0000477966, MDP0000621864, MDP0000419151, MDP0000119961,
MDP0000221773, MDP0000127028, MDP0000874482, MDP0000156012, MDP0000248043, MDP0000173707, MDP0000290336, MDP0000578316, MDP0000217790, MDP0000298042, MDP0000474161, MDP0000370825, MDP0000376704, MDP0000231266, MDP0000703486, MDP0000266125, MDP0000200045, MDP0000637875, MDP0000881537, MDP0000450460, MDP0000312751, MDP0000143705, MDP0000423104, MDP0000203616, MDP0000192000,
MDP0000185398, MDP0000370361, MDP0000146133, MDP0000159946, MDP0000246935, MDP0000219558, MDP0000257415, MDP0000391319, MDP0000349378, MDP0000550058, MDP0000673681, MDP0000753221, MDP0000232789, MDP0000288646, MDP0000909653, MDP0000158541, MDP0000284483, MDP0000402529, MDP0000289945, MDP0000146616, MDP0000784173, MDP0000306250, MDP0000257455, MDP0000232512, MDP0000616930,
MDP0000318968, MDP0000941521, MDP0000828015, MDP0000285227, MDP0000278295, MDP0000256865, MDP0000152938, MDP0000272838, MDP0000261397, MDP0000835230, MDP0000162233, MDP0000227346, MDP0000894895, MDP0000311134, MDP0000139447, MDP0000184157, MDP0000719297, MDP0000167288, MDP0000195798, MDP0000538280, MDP0000251546, MDP0000123046, MDP0000142237, MDP0000780100, MDP0000339570,
MDP0000714571, MDP0000129331, MDP0000303401, MDP0000201595, MDP0000274300, MDP0000332899, MDP0000277813, MDP0000125748, MDP0000277092, MDP0000935832, MDP0000241173, MDP0000120700, MDP0000306634, MDP0000176441, MDP0000172744, MDP0000212366, MDP0000179789, MDP0000317336, MDP0000873874, MDP0000352413, MDP0000203015, MDP0000145420, MDP0000336024, MDP0000143861, MDP0000271344,
MDP0000314135, MDP0000165532, MDP0000753318, MDP0000900345, MDP0000123021, MDP0000243559, MDP0000719296, MDP0000289630, MDP0000204511, MDP0000224423, MDP0000129626, MDP0000148158, MDP0000261760, MDP0000403546, MDP0000156994, MDP0000792394, MDP0000239878, MDP0000169047, MDP0000173208, MDP0000226188, MDP0000881442, MDP0000441376, MDP0000724862, MDP0000716238, MDP0000559950,
MDP0000214583, MDP0000319869, MDP0000204791, MDP0000225014, MDP0000208326, MDP0000247652, MDP0000319550, MDP0000214900, MDP0000253499, MDP0000445037, MDP0000153343, MDP0000149730, MDP0000193927, MDP0000191823, MDP0000607509, MDP0000172879, MDP0000273157, MDP0000236878, MDP0000177288, MDP0000245569, MDP0000288877, MDP0000804361, MDP0000911955, MDP0000261959, MDP0000186724,
MDP0000156223, MDP0000144864, MDP0000747268, MDP0000709648, MDP0000901826, MDP0000205224, MDP0000230286, MDP0000438739, MDP0000493719, MDP0000214404, MDP0000410984, MDP0000319964, MDP0000220458, MDP0000212543, MDP0000169102, MDP0000309529, MDP0000241266, MDP0000307032, MDP0000822395, MDP0000310682, MDP0000147814, MDP0000209241, MDP0000304685, MDP0000775669, MDP0000629486,
MDP0000488007, MDP0000709122, MDP0000147753, MDP0000665342, MDP0000282752, MDP0000742467, MDP0000177779, MDP0000285734, MDP0000230260, MDP0000883941, MDP0000124428, MDP0000365732, MDP0000286971, MDP0000252462, MDP0000257015, MDP0000163007, MDP0000252446, MDP0000596685, MDP0000252922, MDP0000310856, MDP0000241763, MDP0000260135, MDP0000281977, MDP0000119925, MDP0000215406

Regulon: MDP0000298233 targets
